Transport reactions in the metabolic network seed_Seed272562_1 of Clostridium acetobutylicum (strain ATCC 824 / DSM 792 / JCM 1419 / IAM 19013 / LMG 5710 / NBRC 13948 / NRRL B-527 / VKM B-1787 / 2291 / W)

- Galactitol transport via PEP:Pyr PTS (rxn05567): galactitol 1-phosphate [cytoplasm] + pyruvate [cytoplasm] <=> galactitol [extracellular region] + phosphoenolpyruvate [cytoplasm]. Genes: peg.1974 and peg.3216
- ATP phosphohydrolase (polar-amino-acid-importing) (rxn05155): ATP [cytoplasm] + L-glutamine [extracellular region] + H2O [cytoplasm] => ADP [cytoplasm] + H(+) [cytoplasm] + L-glutamine [cytoplasm] + phosphate [cytoplasm]. Genes: peg.285 and peg.286. EC 7.4.2.1
- TRANS-RXNBWI-115637.ce.maizeexp.GLT_GLT (rxn05297): H(+) (translocated) [extracellular region] + L-glutamate [extracellular region] <=> H(+) (translocated) [cytoplasm] + L-glutamate [cytoplasm]. Genes: peg.1937
- Glycine betaine transport via ABC system (rxn05181): ATP [cytoplasm] + glycine betaine [extracellular region] + H2O [cytoplasm] => ADP [cytoplasm] + H(+) [cytoplasm] + glycine betaine [cytoplasm] + phosphate [cytoplasm]. Genes: peg.2981
- RXN0-1683.ce.maizeexp.GLYCEROL_GLYCEROL (rxn05581): glycerol [extracellular region] <=> glycerol [cytoplasm]. Genes: peg.1477 or peg.935
- TRANS-RXNBWI-115637.ce.maizeexp.GLY_GLY (rxn05582): H(+) (translocated) [extracellular region] + glycine [extracellular region] <=> H(+) (translocated) [cytoplasm] + glycine [cytoplasm]. Genes: peg.892 or peg.1629
- (K++H+)-ATPase (rxn10168): ATP [cytoplasm] + K(+) [extracellular region] + H2O [cytoplasm] => ADP [cytoplasm] + H(+) [cytoplasm] + K(+) [cytoplasm] + phosphate [cytoplasm]. Genes: peg.3790 and peg.3791 and peg.3792. EC 7.2.2.6
- TRANS-RXNBWI-115637.ce.maizeexp.ILE_ILE (rxn05244): H(+) (translocated) [extracellular region] + L-isoleucine [extracellular region] <=> H(+) (translocated) [cytoplasm] + L-isoleucine [cytoplasm]. Genes: peg.1766
- TRANS-RXN-187.ce (rxn05206): K(+) [extracellular region] <=> K(+) [cytoplasm]. Genes: peg.3835
- Na+/malate symporter (rxn05207): (S)-malate [extracellular region] + Na(+) [extracellular region] <=> (S)-malate [cytoplasm] + Na(+) [cytoplasm]. Genes: peg.1746
- Maltose permease MAL31 (rxn05605): H(+) (translocated) [extracellular region] + (S)-malate [extracellular region] <=> H(+) (translocated) [cytoplasm] + (S)-malate [cytoplasm]. Genes: peg.1746
- D-methionine transport via ABC system (rxn05183): D-methionine [extracellular region] + ATP [cytoplasm] + H2O [cytoplasm] => ADP [cytoplasm] + D-methionine [cytoplasm] + H(+) [cytoplasm] + phosphate [cytoplasm]. Genes: peg.1149 and peg.1150 and peg.1151. EC 7.4.2.11
- L-methionine R-oxide transport via ABC system (rxn05614): ATP [cytoplasm] + L methionine R oxide [extracellular region] + H2O [cytoplasm] => ADP [cytoplasm] + H(+) [cytoplasm] + L methionine R oxide [cytoplasm] + phosphate [cytoplasm]. Genes: peg.1149 and peg.1150 and peg.1151
- nonpolar-amino-acid-transporting ATPase (rxn05219): ATP [cytoplasm] + L-methionine [extracellular region] + H2O [cytoplasm] => ADP [cytoplasm] + H(+) [cytoplasm] + L-methionine [cytoplasm] + phosphate [cytoplasm]. Genes: peg.1149 and peg.1150 and peg.1151. EC 7.4.2.11
- ATP phosphohydrolase (Mg2+-importing) (rxn10571): ATP [cytoplasm] + Mg(2+) [extracellular region] + H2O [cytoplasm] => ADP [cytoplasm] + H(+) [cytoplasm] + Mg(2+) [cytoplasm] + phosphate [cytoplasm]. EC 7.2.2.14
- TRANS-RXN-141.ce (rxn05616): Mg(2+) [extracellular region] => Mg(2+) [cytoplasm]. Genes: peg.2005
- manganese transport in via proton symport (rxn05618): H(+) (translocated) [extracellular region] + Mn(2+) [extracellular region] => H(+) (translocated) [cytoplasm] + Mn(2+) [cytoplasm]. Genes: peg.794 or peg.62 or peg.3450 or peg.851
- ATP phosphohydrolase (molybdate-importing) (rxn05619): ATP [cytoplasm] + molybdate [extracellular region] + H2O [cytoplasm] => ADP [cytoplasm] + H(+) [cytoplasm] + molybdate [cytoplasm] + phosphate [cytoplasm]. Genes: peg.422 and peg.450 and peg.451. EC 7.3.2.5
- TRANS-RXNBWI-115525.ce.maizeexp.NA+_NA+ (rxn05209): H(+) (translocated) [extracellular region] + Na(+) [cytoplasm] <=> H(+) (translocated) [cytoplasm] + Na(+) [extracellular region]. Genes: peg.909
- TRANS-RXN-173.ce (rxn05466): NH4(+) [extracellular region] <=> NH4(+) [cytoplasm]. Genes: peg.848
- nitrite transport in via proton symport, reversible (rxn05625): H(+) (translocated) [extracellular region] + nitrite [extracellular region] <=> H(+) (translocated) [cytoplasm] + nitrite [cytoplasm]. Genes: peg.1668
- TRANS-RXNAVI-26568.ce (rxn05468): O2 [extracellular region] <=> O2 [cytoplasm]
- phosphate-transporting ATPase (rxn05145): ADP [cytoplasm] + H(+) [cytoplasm] + 2 phosphate [cytoplasm] <=> ATP [cytoplasm] + phosphate [extracellular region] + H2O [cytoplasm]. Genes: peg.1860 and peg.1861 and peg.1862 and peg.1863. EC 7.3.2.1
- Inorganic phosphate transporter (rxn05312): H(+) (translocated) [cytoplasm] + phosphate [cytoplasm] => H(+) (translocated) [extracellular region] + phosphate [extracellular region]. Genes: peg.3222
- nonpolar-amino-acid-transporting ATPase (rxn05165): L-proline [extracellular region] + ATP [cytoplasm] + H2O [cytoplasm] => ADP [cytoplasm] + L-proline [cytoplasm] + H(+) [cytoplasm] + phosphate [cytoplasm]. Genes: peg.2981. EC 3.6.3.22, 7.4.2
- putrescine transport via ABC system (rxn05163): putrescine [extracellular region] + ATP [cytoplasm] + H2O [cytoplasm] => ADP [cytoplasm] + putrescine [cytoplasm] + H(+) [cytoplasm] + phosphate [cytoplasm]. Genes: peg.1002 and peg.1003 and peg.1004 and peg.1005. EC 7.6.2.11, 7.6.2.16
- riboflavin transport in via proton symport (rxn05645): H(+) (translocated) [extracellular region] + riboflavin [extracellular region] <=> H(+) (translocated) [cytoplasm] + riboflavin [cytoplasm]. Genes: peg.2974
- salicin transport via PEP:Pyr PTS (rxn05647): pyruvate [cytoplasm] + salicin-6-phosphate [cytoplasm] <=> salicin [extracellular region] + phosphoenolpyruvate [cytoplasm]. Genes: peg.1564
- TRANS-RXNBWI-115637.ce.maizeexp.SER_SER (rxn05307): H(+) (translocated) [extracellular region] + L-serine [extracellular region] <=> H(+) (translocated) [cytoplasm] + L-serine [cytoplasm]. Genes: peg.892 or peg.1629
- sulfate transport in via proton symport (rxn05651): H(+) (translocated) [extracellular region] + sulfate [extracellular region] <=> H(+) (translocated) [cytoplasm] + sulfate [cytoplasm]
- spermidine transport via ABC system (rxn05175): spermidine [extracellular region] + ATP [cytoplasm] + H2O [cytoplasm] => ADP [cytoplasm] + spermidine [cytoplasm] + H(+) [cytoplasm] + phosphate [cytoplasm]. Genes: peg.1002 and peg.1003 and peg.1004 and peg.1005. EC 7.6.2.11
- TRANS-RXNBWI-115637.ce.maizeexp.VAL_VAL (rxn05669): H(+) (translocated) [extracellular region] + L-valine [extracellular region] <=> H(+) (translocated) [cytoplasm] + L-valine [cytoplasm]. Genes: peg.1766
- D-xylose transport in via proton symport (rxn05671): H(+) (translocated) [extracellular region] + D-xylose [extracellular region] <=> H(+) (translocated) [cytoplasm] + D-xylose [cytoplasm]. Genes: peg.1502 or peg.1496 or peg.3570 or peg.3541
- ZN2t4 (rxn05315): H(+) (translocated) [extracellular region] + Zn(2+) [cytoplasm] + K(+) [extracellular region] <=> H(+) (translocated) [cytoplasm] + Zn(2+) [extracellular region] + K(+) [cytoplasm]. Genes: peg.261 or peg.2680
- zinc transport via ABC system (rxn05150): ATP [cytoplasm] + Zn(2+) [extracellular region] + H2O [cytoplasm] => ADP [cytoplasm] + Zn(2+) [cytoplasm] + H(+) [cytoplasm] + phosphate [cytoplasm]. Genes: peg.1749 and peg.3009 and peg.3010. EC 7.2.2.20
- Vitamin ABC transport (rxn05187): ATP [cytoplasm] + Vitamin B12 [extracellular region] + H2O [cytoplasm] => ADP [cytoplasm] + H(+) [cytoplasm] + Vitamin B12 [cytoplasm] + phosphate [cytoplasm]. Genes: peg.2584 and peg.2585 and peg.2586
- L-arabinose transport via proton symport (rxn05500): H(+) (translocated) [extracellular region] + L-arabinose [extracellular region] <=> H(+) (translocated) [cytoplasm] + L-arabinose [cytoplasm]. Genes: peg.1502 or peg.1496
- L-arabinose transport via ABC system (rxn05173): L-arabinose [extracellular region] + ATP [cytoplasm] + H2O [cytoplasm] => ADP [cytoplasm] + L-arabinose [cytoplasm] + H(+) [cytoplasm] + phosphate [cytoplasm]. Genes: peg.3780 and peg.3781 and peg.3782
- oligopeptide-transporting ATPase (rxn05543): ATP [cytoplasm] + L-alanyl-L-histidine [extracellular region] + H2O [cytoplasm] => ADP [cytoplasm] + L-alanyl-L-histidine [cytoplasm] + H(+) [cytoplasm] + phosphate [cytoplasm]. Genes: peg.3305 or peg.3308 or (peg.2519 and peg.2520 and peg.2521) or (peg.347 and peg.349 and peg.350 and peg.351) or (peg.3740 and peg.3741 and peg.3742 and peg.3743 and peg.3744 and peg.3746 and peg.3747 and peg.3748 and peg.3749 and peg.3750) or (peg.3752 and peg.3753 and peg.3754 and peg.3755). EC 3.6.3.23
- Biotin ABC transporter (rxn05223): ATP [cytoplasm] + biotin [extracellular region] + H2O [cytoplasm] => ADP [cytoplasm] + biotin [cytoplasm] + H(+) [cytoplasm] + phosphate [cytoplasm]. Genes: peg.382 or peg.1517 or peg.3574
- Fructose transport via PEP:Pyr PTS (f6p generating) (rxn10175): beta-D-fructose 6-phosphate [cytoplasm] + pyruvate [cytoplasm] <=> D-fructose [extracellular region] + phosphoenolpyruvate [cytoplasm]. Genes: peg.1974 and peg.3216
- Gly-Cys ABC transporters (rxn12848): ATP [cytoplasm] + Gly-Cys [extracellular region] + H2O [cytoplasm] => ADP [cytoplasm] + H(+) [cytoplasm] + Gly-Cys [cytoplasm] + phosphate [cytoplasm]. Genes: peg.3305 or peg.3308 or (peg.2519 and peg.2520 and peg.2521) or (peg.347 and peg.349 and peg.350 and peg.351) or (peg.3740 and peg.3741 and peg.3742 and peg.3743 and peg.3744 and peg.3746 and peg.3747 and peg.3748 and peg.3749 and peg.3750) or (peg.3752 and peg.3753 and peg.3754 and peg.3755)
- Gly-Try ABC transporters (rxn12851): ATP [cytoplasm] + Gly-Tyr [extracellular region] + H2O [cytoplasm] => ADP [cytoplasm] + H(+) [cytoplasm] + Gly-Tyr [cytoplasm] + phosphate [cytoplasm]. Genes: peg.3305 or peg.3308 or (peg.2519 and peg.2520 and peg.2521) or (peg.347 and peg.349 and peg.350 and peg.351) or (peg.3740 and peg.3741 and peg.3742 and peg.3743 and peg.3744 and peg.3746 and peg.3747 and peg.3748 and peg.3749 and peg.3750) or (peg.3752 and peg.3753 and peg.3754 and peg.3755)
- Thiamine transporter (rxn09657): H(+) (translocated) [extracellular region] + thiamine [extracellular region] => H(+) (translocated) [cytoplasm] + thiamine [cytoplasm]
- Gly-Phe ABC transporters (rxn12850): ATP [cytoplasm] + Gly-Phe [extracellular region] + H2O [cytoplasm] => ADP [cytoplasm] + H(+) [cytoplasm] + Gly-Phe [cytoplasm] + phosphate [cytoplasm]. Genes: peg.3305 or peg.3308 or (peg.2519 and peg.2520 and peg.2521) or (peg.347 and peg.349 and peg.350 and peg.351) or (peg.3740 and peg.3741 and peg.3742 and peg.3743 and peg.3744 and peg.3746 and peg.3747 and peg.3748 and peg.3749 and peg.3750) or (peg.3752 and peg.3753 and peg.3754 and peg.3755)
- D-galactose transport in via proton symport (rxn05566): H(+) (translocated) [extracellular region] + D-galactose [extracellular region] <=> H(+) (translocated) [cytoplasm] + D-galactose [cytoplasm]. Genes: peg.1502 or peg.1496
- Lactose transport via PEP:Pyr PTS (rxn10865): lactose 6-phosphate [cytoplasm] + pyruvate [cytoplasm] <=> alpha-lactose [extracellular region] + phosphoenolpyruvate [cytoplasm]. Genes: peg.3095 and peg.3096
- D-mannose transport via PEP:Pyr PTS (rxn05610): D-mannose [extracellular region] + phosphoenolpyruvate [cytoplasm] <=> alpha-D-mannose 6-phosphate [cytoplasm] + pyruvate [cytoplasm]. Genes: peg.1974 and peg.3216 and peg.65 and peg.66 and peg.67
- mannitol transport via PEP:Pyr PTS (rxn05617): D-mannitol 1-phosphate [cytoplasm] + pyruvate [cytoplasm] <=> D-mannitol [extracellular region] + phosphoenolpyruvate [cytoplasm]. Genes: peg.1974 and peg.3216 and peg.327 and peg.329
- TRANS-RXN4LZ-7041.ce (rxn05667): urea [extracellular region] <=> urea [cytoplasm]
- ATP phosphohydrolase (polar-amino-acid-importing) (rxn05237): ATP [cytoplasm] + L-cysteine [extracellular region] + H2O [cytoplasm] => ADP [cytoplasm] + H(+) [cytoplasm] + L-cysteine [cytoplasm] + phosphate [cytoplasm]. Genes: peg.1045. EC 3.6.3.21
- oligopeptide-transporting ATPase (rxn05537): ATP [cytoplasm] + glycyl-L-aspartate [extracellular region] + H2O [cytoplasm] => ADP [cytoplasm] + glycyl-L-aspartate [cytoplasm] + H(+) [cytoplasm] + phosphate [cytoplasm]. Genes: peg.3305 or peg.3308 or (peg.2519 and peg.2520 and peg.2521) or (peg.347 and peg.349 and peg.350 and peg.351) or (peg.3740 and peg.3741 and peg.3742 and peg.3743 and peg.3744 and peg.3746 and peg.3747 and peg.3748 and peg.3749 and peg.3750) or (peg.3752 and peg.3753 and peg.3754 and peg.3755). EC 3.6.3.23
- arbutin transport via PEP:Pyr PTS (rxn05501): hydroquinone O-beta-D-glucopyranoside [extracellular region] + phosphoenolpyruvate [cytoplasm] <=> pyruvate [cytoplasm] + arbutin 6-phosphate [cytoplasm]. Genes: peg.1564
- coupling factors (F0, F1 and CF1) (rxn10042): 4 H(+) (translocated) [extracellular region] + ADP [cytoplasm] + H(+) [cytoplasm] + phosphate [cytoplasm] <=> 4 H(+) (translocated) [cytoplasm] + ATP [cytoplasm] + H2O [cytoplasm]. Genes: peg.2996 and peg.2997 and peg.2998 and peg.2999 and peg.3000 and peg.3001 and peg.3002 and peg.3003. EC 7.1.2.2
- oligopeptide-transporting ATPase (rxn05544): ATP [cytoplasm] + L-alanyl-L-leucine [extracellular region] + H2O [cytoplasm] => ADP [cytoplasm] + H(+) [cytoplasm] + L-alanyl-L-leucine [cytoplasm] + phosphate [cytoplasm]. Genes: peg.3305 or peg.3308 or (peg.2519 and peg.2520 and peg.2521) or (peg.347 and peg.349 and peg.350 and peg.351) or (peg.3740 and peg.3741 and peg.3742 and peg.3743 and peg.3744 and peg.3746 and peg.3747 and peg.3748 and peg.3749 and peg.3750) or (peg.3752 and peg.3753 and peg.3754 and peg.3755). EC 3.6.3.23
- D-fructose transport via PEP:Pyr PTS (rxn05560): D-fructose [extracellular region] + phosphoenolpyruvate [cytoplasm] <=> beta-D-fructose 1-phosphate [cytoplasm] + pyruvate [cytoplasm]. Genes: peg.1974 and peg.3216 and peg.403 and peg.404
- D-glucosamine transport via PEP:Pyr PTS (rxn05569): alpha-D-glucosamine 6-phosphate [cytoplasm] + pyruvate [cytoplasm] <=> beta-D-glucosamine [extracellular region] + H(+) [cytoplasm] + phosphoenolpyruvate [cytoplasm]. Genes: peg.1974 and peg.3216
- D-glucose transport via PEP:Pyr PTS (rxn05226): D-glucose 6-phosphate [cytoplasm] + pyruvate [cytoplasm] <=> D-glucose [extracellular region] + phosphoenolpyruvate [cytoplasm]. Genes: peg.1511 or (peg.1974 and peg.3216 and peg.3544 and peg.3546) or (peg.1974 and peg.3216 and peg.700) or peg.738
- maltose transport via PEP:Pyr PTS (rxn05607): alpha-maltose 6'-phosphate [cytoplasm] + pyruvate [cytoplasm] <=> D-maltose [extracellular region] + phosphoenolpyruvate [cytoplasm]. Genes: (peg.1974 and peg.3216 and peg.700) or (peg.1974 and peg.3216 and peg.3544)
- trehalose transport via PEP:Pyr PTS (rxn02005): alpha,alpha-trehalose [extracellular region] + phosphoenolpyruvate [cytoplasm] <=> alpha,alpha-trehalose 6-phosphate [cytoplasm] + pyruvate [cytoplasm]. Genes: peg.1974 and peg.3216. EC 2.7.1.69
- N-Acetyl-D-glucosamine transport via PEP:Pyr PTS (rxn05485): N-acetyl-D-glucosamine [extracellular region] + phosphoenolpyruvate [cytoplasm] <=> N-acetyl-beta-D-glucosamine 6-phosphate [cytoplasm] + pyruvate [cytoplasm]. Genes: peg.1510 and peg.1974 and peg.3216
- N-acetyl-D-mannosamine transport via PTS (rxn10183): N-acetyl-D-mannosamine [extracellular region] + 2 H(+) [cytoplasm] + phosphoenolpyruvate [cytoplasm] <=> N-acetyl-D-mannosamine 6-phosphate [cytoplasm] + pyruvate [cytoplasm]. Genes: peg.1974 and peg.3216
- TRANS-RXNBWI-115572.ce.maizeexp.HYPOXANTHINE_HYPOXANTHINE (rxn05201): H(+) (translocated) [extracellular region] + hypoxanthine [extracellular region] <=> H(+) (translocated) [cytoplasm] + hypoxanthine [cytoplasm]. Genes: peg.2953 or peg.2905
- (rxn10184): D-sorbitol 6-phosphate [cytoplasm] + pyruvate [cytoplasm] <=> D-sorbitol [extracellular region] + phosphoenolpyruvate [cytoplasm]. Genes: peg.1974 and peg.3216
- D-gluconate transport via proton symport, reversible (rxn05571): H(+) (translocated) [extracellular region] + D-gluconate [extracellular region] <=> H(+) (translocated) [cytoplasm] + D-gluconate [cytoplasm]. Genes: peg.3717
- L-idonate transport via proton symport, reversible (rxn10167): H(+) (translocated) [extracellular region] + L-idonate [extracellular region] <=> H(+) (translocated) [cytoplasm] + L-idonate [cytoplasm]. Genes: peg.3717. EC 3.6.3.-
- D-Glucose-ABC transport (rxn05147): D-glucose [extracellular region] + ATP [cytoplasm] + H2O [cytoplasm] => ADP [cytoplasm] + D-glucose [cytoplasm] + H(+) [cytoplasm] + phosphate [cytoplasm]. Genes: peg.3780 and peg.3781 and peg.3782. EC 3.6.3.17
- Na+/glutamate symport (rxn05298): Na(+) [extracellular region] + L-glutamate [extracellular region] <=> Na(+) [cytoplasm] + L-glutamate [cytoplasm]. Genes: peg.1937
- ATP phosphohydrolase (glycerol-3-phosphate-importing) (rxn05158): ATP [cytoplasm] + sn-glycerol 3-phosphate [extracellular region] + H2O [cytoplasm] => ADP [cytoplasm] + sn-glycerol 3-phosphate [cytoplasm] + H(+) [cytoplasm] + phosphate [cytoplasm]. Genes: peg.3361 or (peg.596 and peg.597 and peg.598). EC 3.6.3.20, 7.6.2.j
- TRANS-RXNBWI-115637.ce.maizeexp.LYS_LYS (rxn09674): H(+) (translocated) [extracellular region] + L-lysine [extracellular region] => H(+) (translocated) [cytoplasm] + L-lysine [cytoplasm]. Genes: peg.3290
- Uracil permease (rxn05197): H(+) (translocated) [extracellular region] + Uracil [extracellular region] <=> H(+) (translocated) [cytoplasm] + Uracil [cytoplasm]. Genes: peg.2259
- Gly-Leu ABC transporters (rxn12849): glycyl-L-leucine [extracellular region] + ATP [cytoplasm] + H2O [cytoplasm] => ADP [cytoplasm] + glycyl-L-leucine [cytoplasm] + H(+) [cytoplasm] + phosphate [cytoplasm]. Genes: peg.3305 or peg.3308 or (peg.2519 and peg.2520 and peg.2521) or (peg.347 and peg.349 and peg.350 and peg.351) or (peg.3740 and peg.3741 and peg.3742 and peg.3743 and peg.3744 and peg.3746 and peg.3747 and peg.3748 and peg.3749 and peg.3750) or (peg.3752 and peg.3753 and peg.3754 and peg.3755)
- L-methionine S-oxide transport via ABC system (rxn05613): L-methionine S-oxide [extracellular region] + ATP [cytoplasm] + H2O [cytoplasm] => ADP [cytoplasm] + L-methionine S-oxide [cytoplasm] + H(+) [cytoplasm] + phosphate [cytoplasm]. Genes: peg.1149 and peg.1150 and peg.1151
- sucrose transport via PEP:Pyr PTS (rxn05655): sucrose [extracellular region] + phosphoenolpyruvate [cytoplasm] <=> sucrose 6(F)-phosphate [cytoplasm] + pyruvate [cytoplasm]. Genes: peg.1974 and peg.3216 and peg.592
- TRANS-RXNBWI-115637.ce.maizeexp.TRP_TRP (rxn05663): H(+) (translocated) [extracellular region] + L-tryptophan [extracellular region] <=> H(+) (translocated) [cytoplasm] + L-tryptophan [cytoplasm]. Genes: peg.3729
- ferrichrome transport via ABC system (rxn05188): ATP [cytoplasm] + ferrichrome [extracellular region] + H2O [cytoplasm] => ADP [cytoplasm] + ferrichrome [cytoplasm] + H(+) [cytoplasm] + phosphate [cytoplasm]. Genes: peg.954 and peg.955 and peg.956
- TRANS-RXNAVI-26732.ce.brachyexp.CPD-3609_CPD-3609 (rxn05170): D-maltose [extracellular region] + ATP [cytoplasm] + H2O [cytoplasm] => ADP [cytoplasm] + D-maltose [cytoplasm] + H(+) [cytoplasm] + phosphate [cytoplasm]. Genes: peg.3780 and peg.3781 and peg.3782. EC 3.6.3.18, 3.6.3.19
- TRANS-RXNAVI-26524.ce.brachyexp.MELIBIOSE_MELIBIOSE (rxn05612): H(+) (translocated) [extracellular region] + melibiose [extracellular region] <=> H(+) (translocated) [cytoplasm] + melibiose [cytoplasm]. Genes: peg.860
- ATP phosphohydrolase (vitamin B12-importing) (rxn10147): Cbl [extracellular region] + ATP [cytoplasm] + H2O [cytoplasm] => ADP [cytoplasm] + Cbl [cytoplasm] + H(+) [cytoplasm] + phosphate [cytoplasm]. Genes: peg.2584 and peg.2585 and peg.2586. EC 3.6.3.33
- ATP phosphohydrolase (vitamin B12-importing) (rxn05515): Vitamin B12r [extracellular region] + ATP [cytoplasm] + H2O [cytoplasm] => ADP [cytoplasm] + Vitamin B12r [cytoplasm] + H(+) [cytoplasm] + phosphate [cytoplasm]. Genes: peg.2584 and peg.2585 and peg.2586. EC 3.6.3.33
- TRANS-RXNBWI-115637.ce.maizeexp.LEU_LEU (rxn05243): H(+) (translocated) [extracellular region] + L-leucine [extracellular region] <=> H(+) (translocated) [cytoplasm] + L-leucine [cytoplasm]. Genes: peg.1766
- oligopeptide-transporting ATPase (rxn05533): L-alanyl-L-aspartate [extracellular region] + ATP [cytoplasm] + H2O [cytoplasm] => ADP [cytoplasm] + L-alanyl-L-aspartate [cytoplasm] + H(+) [cytoplasm] + phosphate [cytoplasm]. Genes: peg.3305 or peg.3308 or (peg.2519 and peg.2520 and peg.2521) or (peg.347 and peg.349 and peg.350 and peg.351) or (peg.3740 and peg.3741 and peg.3742 and peg.3743 and peg.3744 and peg.3746 and peg.3747 and peg.3748 and peg.3749 and peg.3750) or (peg.3752 and peg.3753 and peg.3754 and peg.3755). EC 3.6.3.23
- oligopeptide-transporting ATPase (rxn05535): ATP [cytoplasm] + glycyl-L-methionine [extracellular region] + H2O [cytoplasm] => ADP [cytoplasm] + glycyl-L-methionine [cytoplasm] + H(+) [cytoplasm] + phosphate [cytoplasm]. Genes: peg.3305 or peg.3308 or (peg.2519 and peg.2520 and peg.2521) or (peg.347 and peg.349 and peg.350 and peg.351) or (peg.3740 and peg.3741 and peg.3742 and peg.3743 and peg.3744 and peg.3746 and peg.3747 and peg.3748 and peg.3749 and peg.3750) or (peg.3752 and peg.3753 and peg.3754 and peg.3755). EC 3.6.3.23
- oligopeptide-transporting ATPase (rxn05540): ATP [cytoplasm] + L-alanyl-L-glutamine [extracellular region] + H2O [cytoplasm] => ADP [cytoplasm] + L-alanyl-L-glutamine [cytoplasm] + H(+) [cytoplasm] + phosphate [cytoplasm]. Genes: peg.3305 or peg.3308 or (peg.2519 and peg.2520 and peg.2521) or (peg.347 and peg.349 and peg.350 and peg.351) or (peg.3740 and peg.3741 and peg.3742 and peg.3743 and peg.3744 and peg.3746 and peg.3747 and peg.3748 and peg.3749 and peg.3750) or (peg.3752 and peg.3753 and peg.3754 and peg.3755). EC 3.6.3.23
- oligopeptide-transporting ATPase (rxn05542): L-alanylglycine [extracellular region] + ATP [cytoplasm] + H2O [cytoplasm] => ADP [cytoplasm] + L-alanylglycine [cytoplasm] + H(+) [cytoplasm] + phosphate [cytoplasm]. Genes: peg.3305 or peg.3308 or (peg.2519 and peg.2520 and peg.2521) or (peg.347 and peg.349 and peg.350 and peg.351) or (peg.3740 and peg.3741 and peg.3742 and peg.3743 and peg.3744 and peg.3746 and peg.3747 and peg.3748 and peg.3749 and peg.3750) or (peg.3752 and peg.3753 and peg.3754 and peg.3755). EC 3.6.3.23
- oligopeptide-transporting ATPase (rxn05547): ATP [cytoplasm] + glycyl-L-glutamine [extracellular region] + H2O [cytoplasm] => ADP [cytoplasm] + glycyl-L-glutamine [cytoplasm] + H(+) [cytoplasm] + phosphate [cytoplasm]. Genes: peg.3305 or peg.3308 or (peg.2519 and peg.2520 and peg.2521) or (peg.347 and peg.349 and peg.350 and peg.351) or (peg.3740 and peg.3741 and peg.3742 and peg.3743 and peg.3744 and peg.3746 and peg.3747 and peg.3748 and peg.3749 and peg.3750) or (peg.3752 and peg.3753 and peg.3754 and peg.3755). EC 3.6.3.23
- Transport of a-ketoglutarate, extracellular (rxn05493): H(+) (translocated) [extracellular region] + 2-oxoglutarate [extracellular region] <=> H(+) (translocated) [cytoplasm] + 2-oxoglutarate [cytoplasm]. Genes: peg.1746
- calcium transport via ABC system (rxn10447): Ca(2+) [extracellular region] + ATP [cytoplasm] + H2O [cytoplasm] => ADP [cytoplasm] + Ca(2+) [cytoplasm] + H(+) [cytoplasm] + phosphate [cytoplasm]. EC 3.6.3.8
- cadminum transport out via antiport (rxn05517): H(+) (translocated) [extracellular region] + Cd(2+) [cytoplasm] + K(+) [extracellular region] <=> H(+) (translocated) [cytoplasm] + Cd(2+) [extracellular region] + K(+) [cytoplasm]. Genes: peg.261 or peg.2680
- cellobiose transport via PEP:Pyr PTS (rxn05518): 6-phospho-beta-D-glucosyl-(1->4)-beta-D-glucose [cytoplasm] + pyruvate [cytoplasm] <=> 2 H(+) [cytoplasm] + D-cellobiose [extracellular region] + phosphoenolpyruvate [cytoplasm]. Genes: peg.552 and peg.553 and peg.555
- oligopeptide-transporting ATPase (rxn05539): L-cysteinylglycine [extracellular region] + ATP [cytoplasm] + H2O [cytoplasm] => ADP [cytoplasm] + L-cysteinylglycine [cytoplasm] + H(+) [cytoplasm] + phosphate [cytoplasm]. Genes: peg.3305 or peg.3308 or (peg.2519 and peg.2520 and peg.2521) or (peg.347 and peg.349 and peg.350 and peg.351) or (peg.3740 and peg.3741 and peg.3742 and peg.3743 and peg.3744 and peg.3746 and peg.3747 and peg.3748 and peg.3749 and peg.3750) or (peg.3752 and peg.3753 and peg.3754 and peg.3755). EC 3.6.3.23
- TRANS-RXN-139.ce (rxn10473): chloride [extracellular region] <=> chloride [cytoplasm]. Genes: peg.611
- CO2 transporter via diffusion (rxn05467): CO2 [extracellular region] <=> CO2 [cytoplasm]
- TRANS-RXNBWI-115534.ce.maizeexp.CO+2_CO+2 (rxn10474): Co(2+) [extracellular region] => Co(2+) [cytoplasm]. Genes: peg.2005
- Copper-transporting ATPase (rxn05528): ATP [cytoplasm] + Cu(2+) [cytoplasm] + H2O [cytoplasm] => ADP [cytoplasm] + H(+) [cytoplasm] + Cu(2+) [extracellular region] + phosphate [cytoplasm]. Genes: peg.3766. EC 7.2.2.9
- Copper transport via ABC system (rxn10481): ATP [cytoplasm] + Cu(2+) [extracellular region] + H2O [cytoplasm] => ADP [cytoplasm] + H(+) [cytoplasm] + Cu(2+) [cytoplasm] + phosphate [cytoplasm]. Genes: peg.3766. EC 3.6.3.4
- D-alanine transport via proton symport (rxn05494): H(+) (translocated) [extracellular region] + D-alanine [extracellular region] <=> H(+) (translocated) [cytoplasm] + D-alanine [cytoplasm]. Genes: peg.892 or peg.1629
- Dipeptide transport via ABC system (gly-glu) (rxn05534): ATP [cytoplasm] + Gly glu L [extracellular region] + H2O [cytoplasm] => ADP [cytoplasm] + H(+) [cytoplasm] + Gly glu L [cytoplasm] + phosphate [cytoplasm]. Genes: peg.3305 or peg.3308 or (peg.2519 and peg.2520 and peg.2521) or (peg.347 and peg.349 and peg.350 and peg.351) or (peg.3740 and peg.3741 and peg.3742 and peg.3743 and peg.3744 and peg.3746 and peg.3747 and peg.3748 and peg.3749 and peg.3750) or (peg.3752 and peg.3753 and peg.3754 and peg.3755)
- Dipeptide transport via ABC system (met-ala) (rxn05536): ATP [cytoplasm] + Met L ala L [extracellular region] + H2O [cytoplasm] => ADP [cytoplasm] + H(+) [cytoplasm] + Met L ala L [cytoplasm] + phosphate [cytoplasm]. Genes: peg.3305 or peg.3308 or (peg.2519 and peg.2520 and peg.2521) or (peg.347 and peg.349 and peg.350 and peg.351) or (peg.3740 and peg.3741 and peg.3742 and peg.3743 and peg.3744 and peg.3746 and peg.3747 and peg.3748 and peg.3749 and peg.3750) or (peg.3752 and peg.3753 and peg.3754 and peg.3755)
- Dipeptide transport via ABC system (gly-pro-L) (rxn05538): ATP [cytoplasm] + Gly pro L [extracellular region] + H2O [cytoplasm] => ADP [cytoplasm] + H(+) [cytoplasm] + Gly pro L [cytoplasm] + phosphate [cytoplasm]. Genes: peg.3305 or peg.3308 or (peg.2519 and peg.2520 and peg.2521) or (peg.347 and peg.349 and peg.350 and peg.351) or (peg.3740 and peg.3741 and peg.3742 and peg.3743 and peg.3744 and peg.3746 and peg.3747 and peg.3748 and peg.3749 and peg.3750) or (peg.3752 and peg.3753 and peg.3754 and peg.3755)
- Dipeptide transport via ABC system (ala-glu) (rxn05541): ATP [cytoplasm] + Ala L glu L [extracellular region] + H2O [cytoplasm] => ADP [cytoplasm] + H(+) [cytoplasm] + Ala L glu L [cytoplasm] + phosphate [cytoplasm]. Genes: peg.3305 or peg.3308 or (peg.2519 and peg.2520 and peg.2521) or (peg.347 and peg.349 and peg.350 and peg.351) or (peg.3740 and peg.3741 and peg.3742 and peg.3743 and peg.3744 and peg.3746 and peg.3747 and peg.3748 and peg.3749 and peg.3750) or (peg.3752 and peg.3753 and peg.3754 and peg.3755)
- Dipeptide transport via ABC system (ala-thr) (rxn05545): ATP [cytoplasm] + Ala L Thr L [extracellular region] + H2O [cytoplasm] => ADP [cytoplasm] + H(+) [cytoplasm] + Ala L Thr L [cytoplasm] + phosphate [cytoplasm]. Genes: peg.3305 or peg.3308 or (peg.2519 and peg.2520 and peg.2521) or (peg.347 and peg.349 and peg.350 and peg.351) or (peg.3740 and peg.3741 and peg.3742 and peg.3743 and peg.3744 and peg.3746 and peg.3747 and peg.3748 and peg.3749 and peg.3750) or (peg.3752 and peg.3753 and peg.3754 and peg.3755)
- Dipeptide transport via ABC system (gly-asn) (rxn05546): ATP [cytoplasm] + Gly asn L [extracellular region] + H2O [cytoplasm] => ADP [cytoplasm] + H(+) [cytoplasm] + Gly asn L [cytoplasm] + phosphate [cytoplasm]. Genes: peg.3305 or peg.3308 or (peg.2519 and peg.2520 and peg.2521) or (peg.347 and peg.349 and peg.350 and peg.351) or (peg.3740 and peg.3741 and peg.3742 and peg.3743 and peg.3744 and peg.3746 and peg.3747 and peg.3748 and peg.3749 and peg.3750) or (peg.3752 and peg.3753 and peg.3754 and peg.3755)
- D-serine transport via proton symport (rxn05649): H(+) (translocated) [extracellular region] + D-serine [extracellular region] <=> H(+) (translocated) [cytoplasm] + D-serine [cytoplasm]. Genes: peg.892 or peg.1629
- TRANS-RXNBWI-115401.ce.maizeexp.OH_OH (rxn05319): H2O [cytoplasm] => H2O [extracellular region]
- iron (II) transport via ABC system (rxn05555): ATP [cytoplasm] + Fe(2+) [extracellular region] + H2O [cytoplasm] => ADP [cytoplasm] + Fe(2+) [cytoplasm] + H(+) [cytoplasm] + phosphate [cytoplasm]. Genes: peg.1196 or peg.617
- ATP phosphohydrolase (ferric-ion-transporting) (rxn05195): ATP [cytoplasm] + Fe(3+) [extracellular region] + H2O [cytoplasm] => ADP [cytoplasm] + Fe(3+) [cytoplasm] + H(+) [cytoplasm] + phosphate [cytoplasm]. EC 7.2.2.7
